DCAR_007945 targets
Daucus carota, PlantRegMap

Method: promoter scan with the factor's binding motif, no further support

Genes with the motif in their promoter (1864):
DCAR_003757, DCAR_026485, DCAR_002688, DCAR_017272, DCAR_008253, DCAR_018125, DCAR_010334, DCAR_026031, DCAR_009191, DCAR_012001, DCAR_011199, DCAR_006759, DCAR_003371, DCAR_016118, DCAR_024895, DCAR_025198, DCAR_011845, DCAR_018441, DCAR_031379, DCAR_018753, DCAR_014380, DCAR_023836, DCAR_017431, DCAR_031084, DCAR_001682,
DCAR_031640, DCAR_019970, DCAR_020335, DCAR_005149, DCAR_014827, DCAR_008024, DCAR_027937, DCAR_004588, DCAR_008781, DCAR_024844, DCAR_007704, DCAR_006770, DCAR_032349, DCAR_010612, DCAR_020694, DCAR_012496, DCAR_011652, DCAR_020633, DCAR_023487, DCAR_006685, DCAR_030975, DCAR_010332, DCAR_018632, DCAR_023020, DCAR_005716,
DCAR_015778, DCAR_001354, DCAR_027593, DCAR_016239, DCAR_008846, DCAR_019316, DCAR_026570, DCAR_021227, DCAR_032371, DCAR_007013, DCAR_014800, DCAR_005500, DCAR_028794, DCAR_026739, DCAR_024669, DCAR_002660, DCAR_014974, DCAR_027962, DCAR_011646, DCAR_022807, DCAR_011289, DCAR_003908, DCAR_001651, DCAR_005704, DCAR_028792,
DCAR_005158, DCAR_020186, DCAR_027726, DCAR_020197, DCAR_005606, DCAR_021691, DCAR_008151, DCAR_025821, DCAR_012853, DCAR_023835, DCAR_015859, DCAR_021477, DCAR_000812, DCAR_026414, DCAR_016487, DCAR_001029, DCAR_013263, DCAR_025474, DCAR_022253, DCAR_006807, DCAR_016819, DCAR_002429, DCAR_023455, DCAR_009880, DCAR_015244,
DCAR_001859, DCAR_008493, DCAR_014192, DCAR_006316, DCAR_020218, DCAR_009684, DCAR_014231, DCAR_014801, DCAR_001552, DCAR_005283, DCAR_026883, DCAR_018132, DCAR_029076, DCAR_027100, DCAR_006697, DCAR_006574, DCAR_005892, DCAR_008569, DCAR_024359, DCAR_003564, DCAR_024021, DCAR_031096, DCAR_016871, DCAR_030020, DCAR_000543,
DCAR_023513, DCAR_009573, DCAR_017201, DCAR_003604, DCAR_016996, DCAR_005586, DCAR_020919, DCAR_025773, DCAR_030993, DCAR_007278, DCAR_023173, DCAR_014982, DCAR_028480, DCAR_005824, DCAR_030394, DCAR_026168, DCAR_021270, DCAR_027640, DCAR_012280, DCAR_006671, DCAR_025950, DCAR_002005, DCAR_025734, DCAR_005030, DCAR_009135,
DCAR_027318, DCAR_032036, DCAR_019529, DCAR_030986, DCAR_020590, DCAR_029500, DCAR_012275, DCAR_028122, DCAR_028997, DCAR_018374, DCAR_007057, DCAR_021434, DCAR_013722, DCAR_004933, DCAR_018637, DCAR_024404, DCAR_009085, DCAR_031182, DCAR_004160, DCAR_015546, DCAR_021032, DCAR_013188, DCAR_003726, DCAR_031077, DCAR_020832,
DCAR_026347, DCAR_032153, DCAR_009233, DCAR_017806, DCAR_013354, DCAR_012472, DCAR_026009, DCAR_006123, DCAR_024944, DCAR_005411, DCAR_009664, DCAR_022372, DCAR_028961, DCAR_002832, DCAR_020154, DCAR_000091, DCAR_029233, DCAR_023985, DCAR_022657, DCAR_025965, DCAR_014930, DCAR_019756, DCAR_022938, DCAR_026103, DCAR_027736,
DCAR_003546, DCAR_020285, DCAR_012694, DCAR_013343, DCAR_002523, DCAR_007016, DCAR_018777, DCAR_011483, DCAR_023454, DCAR_009081, DCAR_016350, DCAR_007741, DCAR_006427, DCAR_014971, DCAR_009131, DCAR_012955, DCAR_010920, DCAR_013138, DCAR_025958, DCAR_021138, DCAR_018602, DCAR_004646, DCAR_004708, DCAR_027292, DCAR_013169,
DCAR_030661, DCAR_002059, DCAR_019481, DCAR_014214, DCAR_029982, DCAR_002712, DCAR_012164, DCAR_014345, DCAR_021954, DCAR_022732, DCAR_029153, DCAR_013942, DCAR_026418, DCAR_020869, DCAR_004127, DCAR_014517, DCAR_006909, DCAR_021442, DCAR_026515, DCAR_031191, DCAR_028537, DCAR_017621, DCAR_011054, DCAR_010346, DCAR_021008,
DCAR_008643, DCAR_028630, DCAR_031124, DCAR_014417, DCAR_009529, DCAR_003712, DCAR_026911, DCAR_011069, DCAR_012035, DCAR_026551, DCAR_027981, DCAR_011625, DCAR_002690, DCAR_016929, DCAR_006314, DCAR_013574, DCAR_024158, DCAR_019994, DCAR_006756, DCAR_013763, DCAR_023870, DCAR_005765, DCAR_000881, DCAR_009232, DCAR_009681,
DCAR_013926, DCAR_016708, DCAR_030188, DCAR_027778, DCAR_019968, DCAR_020741, DCAR_000858, DCAR_023282, DCAR_026633, DCAR_006006, DCAR_026430, DCAR_003414, DCAR_010149, DCAR_024291, DCAR_015098, DCAR_031003, DCAR_020124, DCAR_008351, DCAR_018702, DCAR_019902, DCAR_019936, DCAR_017947, DCAR_009304, DCAR_026167, DCAR_010062,
DCAR_028857, DCAR_003853, DCAR_028956, DCAR_002682, DCAR_022787, DCAR_015811, DCAR_015403, DCAR_000883, DCAR_021982, DCAR_019500, DCAR_024356, DCAR_000728, DCAR_001190, DCAR_005699, DCAR_013927, DCAR_001539, DCAR_008636, DCAR_014979, DCAR_031543, DCAR_025191, DCAR_023329, DCAR_009636, DCAR_006919, DCAR_019470, DCAR_008909,
DCAR_022019, DCAR_003162, DCAR_004578, DCAR_016354, DCAR_031349, DCAR_001643, DCAR_018876, DCAR_010878, DCAR_019473, DCAR_004427, DCAR_029425, DCAR_005394, DCAR_027398, DCAR_022766, DCAR_006625, DCAR_001828, DCAR_026705, DCAR_009856, DCAR_018247, DCAR_029386, DCAR_000243, DCAR_006872, DCAR_029248, DCAR_005321, DCAR_025061,
DCAR_015532, DCAR_019364, DCAR_030710, DCAR_020153, DCAR_009278, DCAR_016385, DCAR_022093, DCAR_002833, DCAR_019140, DCAR_003083, DCAR_004212, DCAR_028637, DCAR_011657, DCAR_027165, DCAR_023872, DCAR_025873, DCAR_023528, DCAR_008854, DCAR_017257, DCAR_023154, DCAR_010016, DCAR_014092, DCAR_013462, DCAR_027293, DCAR_013194,
DCAR_030150, DCAR_019806, DCAR_005893, DCAR_027440, DCAR_017938, DCAR_027073, DCAR_011978, DCAR_030364, DCAR_008581, DCAR_006395, DCAR_001479, DCAR_030198, DCAR_026058, DCAR_001139, DCAR_026516, DCAR_017900, DCAR_027859, DCAR_010692, DCAR_018801, DCAR_012860, DCAR_021722, DCAR_012922, DCAR_029239, DCAR_030822, DCAR_026336,
DCAR_018875, DCAR_011897, DCAR_030080, DCAR_019260, DCAR_017255, DCAR_016167, DCAR_022636, DCAR_029678, DCAR_001276, DCAR_032302, DCAR_017249, DCAR_007733, DCAR_007435, DCAR_024045, DCAR_026565, DCAR_004471, DCAR_001102, DCAR_027874, DCAR_012831, DCAR_003929, DCAR_017183, DCAR_020922, DCAR_010731, DCAR_021441, DCAR_030968,
DCAR_015610, DCAR_015957, DCAR_014118, DCAR_008415, DCAR_022691, DCAR_025549, DCAR_023502, DCAR_018754, DCAR_021885, DCAR_028453, DCAR_015051, DCAR_014665, DCAR_010512, DCAR_012181, DCAR_029427, DCAR_007731, DCAR_031044, DCAR_013377, DCAR_026375, DCAR_005948, DCAR_023611, DCAR_015402, DCAR_009353, DCAR_030873, DCAR_015011,
DCAR_007040, DCAR_015312, DCAR_002493, DCAR_026626, DCAR_015302, DCAR_000611, DCAR_031073, DCAR_006447, DCAR_024152, DCAR_026284, DCAR_010304, DCAR_025034, DCAR_006145, DCAR_029148, DCAR_026256, DCAR_029586, DCAR_014006, DCAR_016631, DCAR_031323, DCAR_025315, DCAR_027136, DCAR_018835, DCAR_014523, DCAR_011607, DCAR_028960,
DCAR_002007, DCAR_025819, DCAR_014364, DCAR_019003, DCAR_028151, DCAR_028777, DCAR_010057, DCAR_019662, DCAR_009784, DCAR_014052, DCAR_007888, DCAR_016373, DCAR_029075, DCAR_028933, DCAR_001640, DCAR_020243, DCAR_005664, DCAR_029259, DCAR_021075, DCAR_022586, DCAR_006268, DCAR_005349, DCAR_005075, DCAR_018118, DCAR_024813,
DCAR_006782, DCAR_007675, DCAR_022683, DCAR_000649, DCAR_016514, DCAR_013276, DCAR_030851, DCAR_023945, DCAR_005856, DCAR_029499, DCAR_009065, DCAR_028865, DCAR_028725, DCAR_025834, DCAR_021583, DCAR_012360, DCAR_026531, DCAR_031739, DCAR_022663, DCAR_012918, DCAR_013492, DCAR_019348, DCAR_025421, DCAR_017711, DCAR_030534,
DCAR_001021, DCAR_002738, DCAR_027515, DCAR_010907, DCAR_004152, DCAR_009874, DCAR_005275, DCAR_020081, DCAR_011307, DCAR_015565, DCAR_006448, DCAR_012906, DCAR_028249, DCAR_023632, DCAR_019558, DCAR_007493, DCAR_005902, DCAR_023971, DCAR_015929, DCAR_011531, DCAR_028996, DCAR_024830, DCAR_011187, DCAR_011831, DCAR_000983,
DCAR_018916, DCAR_029743, DCAR_014261, DCAR_013979, DCAR_015041, DCAR_005092, DCAR_030869, DCAR_016495, DCAR_001959, DCAR_007647, DCAR_005826, DCAR_019423, DCAR_020915, DCAR_003306, DCAR_002319, DCAR_020736, DCAR_025708, DCAR_010895, DCAR_018443, DCAR_023587, DCAR_017796, DCAR_025986, DCAR_030395, DCAR_026246, DCAR_013207,
DCAR_003688, DCAR_026976, DCAR_020043, DCAR_032148, DCAR_021616, DCAR_023738, DCAR_015327, DCAR_016458, DCAR_014323, DCAR_015229, DCAR_013493, DCAR_007044, DCAR_013144, DCAR_027729, DCAR_009922, DCAR_005224, DCAR_012167, DCAR_001667, DCAR_004282, DCAR_010953, DCAR_022079, DCAR_024780, DCAR_023192, DCAR_028326, DCAR_008463,
DCAR_025858, DCAR_003427, DCAR_009756, DCAR_030709, DCAR_020464, DCAR_012131, DCAR_015479, DCAR_031131, DCAR_018794, DCAR_021541, DCAR_006213, DCAR_030693, DCAR_000599, DCAR_023114, DCAR_025770, DCAR_009301, DCAR_027985, DCAR_006547, DCAR_029358, DCAR_016515, DCAR_008470, DCAR_027377, DCAR_029290, DCAR_001509, DCAR_007512,
DCAR_007615, DCAR_009383, DCAR_027439, DCAR_009619, DCAR_016818, DCAR_012390, DCAR_002497, DCAR_007943, DCAR_006860, DCAR_014117, DCAR_019322, DCAR_002452, DCAR_007951, DCAR_023987, DCAR_014644, DCAR_030201, DCAR_002759, DCAR_014906, DCAR_028095, DCAR_029914, DCAR_000223, DCAR_009300, DCAR_008538, DCAR_000544, DCAR_013689,
DCAR_003846, DCAR_024890, DCAR_014460, DCAR_020534, DCAR_031570, DCAR_014703, DCAR_028718, DCAR_021330, DCAR_023260, DCAR_006944, DCAR_017203, DCAR_019320, DCAR_020075, DCAR_006233, DCAR_017974, DCAR_024065, DCAR_027218, DCAR_001551, DCAR_023293, DCAR_000760, DCAR_012335, DCAR_027267, DCAR_009392, DCAR_014847, DCAR_024860,
DCAR_019451, DCAR_018668, DCAR_018494, DCAR_027127, DCAR_019651, DCAR_023079, DCAR_031685, DCAR_005440, DCAR_031800, DCAR_022471, DCAR_004606, DCAR_030236, DCAR_026059, DCAR_025112, DCAR_017444, DCAR_007907, DCAR_017850, DCAR_018302, DCAR_020547, DCAR_029173, DCAR_002844, DCAR_026437, DCAR_014858, DCAR_011747, DCAR_009552,
DCAR_006287, DCAR_009738, DCAR_014416, DCAR_011866, DCAR_007966, DCAR_018825, DCAR_014423, DCAR_003930, DCAR_009611, DCAR_009530, DCAR_004906, DCAR_018741, DCAR_016601, DCAR_015089, DCAR_024698, DCAR_012791, DCAR_022816, DCAR_019548, DCAR_003515, DCAR_016285, DCAR_002821, DCAR_030972, DCAR_008328, DCAR_006271, DCAR_011279,
DCAR_024101, DCAR_010454, DCAR_024303, DCAR_026032, DCAR_001914, DCAR_016736, DCAR_023008, DCAR_024278, DCAR_023463, DCAR_023961, DCAR_019843, DCAR_023977, DCAR_020857, DCAR_027696, DCAR_000524, DCAR_000680, DCAR_020339, DCAR_007870, DCAR_023055, DCAR_025956, DCAR_028657, DCAR_006296, DCAR_007266, DCAR_027980, DCAR_019708,
DCAR_010666, DCAR_015551, DCAR_025051, DCAR_015545, DCAR_016812, DCAR_005028, DCAR_018170, DCAR_007200, DCAR_010415, DCAR_020125, DCAR_015486, DCAR_000782, DCAR_014792, DCAR_017494, DCAR_010073, DCAR_023443, DCAR_009105, DCAR_025636, DCAR_006949, DCAR_009337, DCAR_005088, DCAR_008992, DCAR_001858, DCAR_025634, DCAR_004676,
DCAR_022092, DCAR_012844, DCAR_025261, DCAR_021275, DCAR_002865, DCAR_009759, DCAR_012366, DCAR_022333, DCAR_025075, DCAR_009593, DCAR_017614, DCAR_013877, DCAR_002463, DCAR_011209, DCAR_025000, DCAR_025655, DCAR_004665, DCAR_001893, DCAR_023563, DCAR_010378, DCAR_018398, DCAR_019495, DCAR_017426, DCAR_011963, DCAR_015045,
DCAR_015276, DCAR_015625, DCAR_022060, DCAR_026571, DCAR_021743, DCAR_030063, DCAR_029422, DCAR_014248, DCAR_002356, DCAR_019006, DCAR_004991, DCAR_002457, DCAR_013897, DCAR_013187, DCAR_023228, DCAR_001957, DCAR_013156, DCAR_010447, DCAR_023362, DCAR_022010, DCAR_011617, DCAR_031895, DCAR_027487, DCAR_018054, DCAR_000632,
DCAR_007491, DCAR_019900, DCAR_011604, DCAR_014984, DCAR_001311, DCAR_031604, DCAR_006813, DCAR_008820, DCAR_001678, DCAR_002847, DCAR_018759, DCAR_002868, DCAR_028785, DCAR_026990, DCAR_020472, DCAR_009290, DCAR_018478, DCAR_026374, DCAR_007793, DCAR_027262, DCAR_017048, DCAR_030215, DCAR_017567, DCAR_010739, DCAR_006702,
DCAR_027678, DCAR_024906, DCAR_013984, DCAR_021140, DCAR_029089, DCAR_011380, DCAR_028986, DCAR_006039, DCAR_005685, DCAR_031420, DCAR_025141, DCAR_007314, DCAR_018198, DCAR_015792, DCAR_010815, DCAR_021409, DCAR_016361, DCAR_003044, DCAR_021046, DCAR_027719, DCAR_022738, DCAR_016150, DCAR_027582, DCAR_025194, DCAR_023948,
DCAR_014057, DCAR_026360, DCAR_003923, DCAR_014297, DCAR_012487, DCAR_003527, DCAR_001965, DCAR_011064, DCAR_022172, DCAR_013450, DCAR_019323, DCAR_025769, DCAR_019677, DCAR_026465, DCAR_026631, DCAR_023761, DCAR_002000, DCAR_003873, DCAR_013404, DCAR_020242, DCAR_021094, DCAR_026975, DCAR_023646, DCAR_004287, DCAR_002803,
DCAR_024086, DCAR_019055, DCAR_014848, DCAR_023618, DCAR_011328, DCAR_019830, DCAR_026125, DCAR_017243, DCAR_031526, DCAR_028357, DCAR_020319, DCAR_028107, DCAR_019717, DCAR_013430, DCAR_014862, DCAR_020952, DCAR_000726, DCAR_019645, DCAR_014612, DCAR_012515, DCAR_017599, DCAR_022488, DCAR_023575, DCAR_032138, DCAR_016474,
DCAR_006530, DCAR_007332, DCAR_015087, DCAR_016317, DCAR_017838, DCAR_028704, DCAR_011047, DCAR_017105, DCAR_016459, DCAR_021504, DCAR_000880, DCAR_017180, DCAR_006828, DCAR_025994, DCAR_008462, DCAR_019549, DCAR_016848, DCAR_004039, DCAR_013997, DCAR_011731, DCAR_002443, DCAR_002512, DCAR_022794, DCAR_013697, DCAR_006785,
DCAR_023412, DCAR_020810, DCAR_013841, DCAR_009373, DCAR_002953, DCAR_004370, DCAR_019903, DCAR_014290, DCAR_016390, DCAR_030488, DCAR_010657, DCAR_008548, DCAR_007624, DCAR_013048, DCAR_001198, DCAR_019923, DCAR_014651, DCAR_029680, DCAR_010742, DCAR_006947, DCAR_014917, DCAR_019076, DCAR_026670, DCAR_006137, DCAR_003476,
DCAR_029170, DCAR_010135, DCAR_003804, DCAR_007648, DCAR_012256, DCAR_015984, DCAR_000376, DCAR_028178, DCAR_010092, DCAR_026443, DCAR_026424, DCAR_000582, DCAR_008312, DCAR_011868, DCAR_013483, DCAR_000720, DCAR_019344, DCAR_011423, DCAR_017647, DCAR_017235, DCAR_012094, DCAR_029123, DCAR_012163, DCAR_028094, DCAR_025906,
DCAR_022502, DCAR_029659, DCAR_002147, DCAR_031652, DCAR_009853, DCAR_004989, DCAR_019707, DCAR_013347, DCAR_012874, DCAR_026480, DCAR_002434, DCAR_009382, DCAR_013235, DCAR_026033, DCAR_012916, DCAR_002974, DCAR_020726, DCAR_016189, DCAR_006964, DCAR_009812, DCAR_004707, DCAR_027227, DCAR_012038, DCAR_028768, DCAR_027191,
DCAR_003002, DCAR_011872, DCAR_023510, DCAR_011515, DCAR_032129, DCAR_005781, DCAR_028006, DCAR_029507, DCAR_009324, DCAR_015064, DCAR_002948, DCAR_023621, DCAR_018901, DCAR_017801, DCAR_025321, DCAR_004153, DCAR_019814, DCAR_018466, DCAR_018792, DCAR_014252, DCAR_003393, DCAR_016713, DCAR_027916, DCAR_007918, DCAR_009520,
DCAR_010632, DCAR_030489, DCAR_008468, DCAR_018093, DCAR_012832, DCAR_001956, DCAR_007965, DCAR_015562, DCAR_025978, DCAR_001927, DCAR_025651, DCAR_022561, DCAR_019033, DCAR_006577, DCAR_005507, DCAR_007385, DCAR_005024, DCAR_026199, DCAR_013012, DCAR_002693, DCAR_007600, DCAR_019389, DCAR_000752, DCAR_026525, DCAR_007488,
DCAR_030672, DCAR_000706, DCAR_016779, DCAR_021233, DCAR_029449, DCAR_013928, DCAR_021751, DCAR_032139, DCAR_020276, DCAR_028336, DCAR_019000, DCAR_026420, DCAR_008550, DCAR_006917, DCAR_006272, DCAR_013683, DCAR_013190, DCAR_023918, DCAR_007264, DCAR_010502, DCAR_028344, DCAR_004141, DCAR_028840, DCAR_017270, DCAR_030697,
DCAR_006226, DCAR_016194, DCAR_016577, DCAR_002626, DCAR_014876, DCAR_012286, DCAR_027295, DCAR_016047, DCAR_029366, DCAR_018980, DCAR_021112, DCAR_003406, DCAR_024060, DCAR_006677, DCAR_002710, DCAR_029881, DCAR_017706, DCAR_013831, DCAR_026569, DCAR_025335, DCAR_003027, DCAR_026460, DCAR_006430, DCAR_000753, DCAR_028755,
DCAR_018588, DCAR_010893, DCAR_001058, DCAR_026928, DCAR_016211, DCAR_026627, DCAR_007683, DCAR_018545, DCAR_027927, DCAR_015474, DCAR_028762, DCAR_002465, DCAR_001720, DCAR_028896, DCAR_024912, DCAR_011949, DCAR_020750, DCAR_006544, DCAR_020967, DCAR_007767, DCAR_007056, DCAR_016504, DCAR_012793, DCAR_001048, DCAR_023128,
DCAR_000668, DCAR_002241, DCAR_030006, DCAR_005397, DCAR_012926, DCAR_021599, DCAR_008259, DCAR_032495, DCAR_018370, DCAR_000765, DCAR_012470, DCAR_014080, DCAR_008129, DCAR_015708, DCAR_026478, DCAR_014944, DCAR_007715, DCAR_026725, DCAR_017709, DCAR_028361, DCAR_009891, DCAR_016216, DCAR_023486, DCAR_011317, DCAR_020212,
DCAR_021084, DCAR_027826, DCAR_014271, DCAR_016151, DCAR_014803, DCAR_025806, DCAR_015961, DCAR_022930, DCAR_014910, DCAR_007644, DCAR_025675, DCAR_029455, DCAR_027179, DCAR_000600, DCAR_027784, DCAR_011692, DCAR_011867, DCAR_003728, DCAR_019047, DCAR_006647, DCAR_002114, DCAR_015196, DCAR_000288, DCAR_013843, DCAR_005237,
DCAR_000781, DCAR_023530, DCAR_009986, DCAR_001131, DCAR_005825, DCAR_021818, DCAR_024289, DCAR_006892, DCAR_003925, DCAR_020940, DCAR_003978, DCAR_020439, DCAR_030608, DCAR_002191, DCAR_011280, DCAR_014695, DCAR_022718, DCAR_032352, DCAR_004611, DCAR_021970, DCAR_020904, DCAR_028041, DCAR_010488, DCAR_025238, DCAR_030044,
DCAR_007007, DCAR_024432, DCAR_028937, DCAR_006811, DCAR_009859, DCAR_004440, DCAR_030566, DCAR_026380, DCAR_029040, DCAR_006943, DCAR_004468, DCAR_012812, DCAR_013856, DCAR_000854, DCAR_009412, DCAR_032440, DCAR_015496, DCAR_030793, DCAR_000984, DCAR_006615, DCAR_015566, DCAR_000296, DCAR_016455, DCAR_029779, DCAR_028125,
DCAR_011070, DCAR_026748, DCAR_021508, DCAR_005597, DCAR_032394, DCAR_008758, DCAR_008280, DCAR_000738, DCAR_014281, DCAR_022566, DCAR_017970, DCAR_031734, DCAR_031590, DCAR_029951, DCAR_021859, DCAR_017915, DCAR_015657, DCAR_025577, DCAR_011733, DCAR_021135, DCAR_001430, DCAR_008788, DCAR_028959, DCAR_032474, DCAR_029613,
DCAR_015335, DCAR_020872, DCAR_020083, DCAR_011870, DCAR_006912, DCAR_018317, DCAR_026453, DCAR_026226, DCAR_020632, DCAR_008183, DCAR_013822, DCAR_003469, DCAR_007452, DCAR_019525, DCAR_031572, DCAR_026395, DCAR_006846, DCAR_010720, DCAR_016654, DCAR_029542, DCAR_011790, DCAR_010771, DCAR_020288, DCAR_026923, DCAR_020196,
DCAR_020127, DCAR_003377, DCAR_028568, DCAR_002837, DCAR_012532, DCAR_023458, DCAR_003261, DCAR_021173, DCAR_030702, DCAR_024499, DCAR_007637, DCAR_031813, DCAR_014005, DCAR_006554, DCAR_021829, DCAR_026770, DCAR_007969, DCAR_011835, DCAR_025457, DCAR_011046, DCAR_028958, DCAR_015099, DCAR_008864, DCAR_010766, DCAR_032362,
DCAR_021530, DCAR_024549, DCAR_022739, DCAR_011522, DCAR_011381, DCAR_002945, DCAR_030079, DCAR_006452, DCAR_022669, DCAR_020557, DCAR_006591, DCAR_004570, DCAR_011094, DCAR_010291, DCAR_014656, DCAR_026523, DCAR_010427, DCAR_008993, DCAR_001890, DCAR_004176, DCAR_019154, DCAR_002789, DCAR_012822, DCAR_026253, DCAR_031988,
DCAR_022089, DCAR_013041, DCAR_015122, DCAR_011760, DCAR_027195, DCAR_010015, DCAR_003333, DCAR_019433, DCAR_014386, DCAR_008951, DCAR_013057, DCAR_006439, DCAR_019802, DCAR_006748, DCAR_032494, DCAR_022781, DCAR_003303, DCAR_008186, DCAR_028290, DCAR_026254, DCAR_000978, DCAR_010437, DCAR_012464, DCAR_014462, DCAR_017293,
DCAR_017862, DCAR_006071, DCAR_021451, DCAR_021904, DCAR_010091, DCAR_016998, DCAR_018412, DCAR_003067, DCAR_011478, DCAR_015258, DCAR_003814, DCAR_006460, DCAR_022470, DCAR_019216, DCAR_007413, DCAR_003532, DCAR_022625, DCAR_015458, DCAR_022843, DCAR_005802, DCAR_020245, DCAR_011088, DCAR_027149, DCAR_002876, DCAR_018920,
DCAR_003647, DCAR_001481, DCAR_028363, DCAR_030264, DCAR_020508, DCAR_008453, DCAR_032274, DCAR_023093, DCAR_004073, DCAR_002788, DCAR_023663, DCAR_018417, DCAR_006884, DCAR_015779, DCAR_030051, DCAR_025139, DCAR_020745, DCAR_032220, DCAR_020559, DCAR_001125, DCAR_012984, DCAR_016163, DCAR_031580, DCAR_004248, DCAR_018971,
DCAR_028639, DCAR_012040, DCAR_001853, DCAR_026846, DCAR_003862, DCAR_000144, DCAR_011822, DCAR_008242, DCAR_019568, DCAR_018503, DCAR_003079, DCAR_030325, DCAR_006652, DCAR_031432, DCAR_027428, DCAR_016953, DCAR_031034, DCAR_019839, DCAR_024933, DCAR_019605, DCAR_021993, DCAR_011843, DCAR_010925, DCAR_031245, DCAR_024836,
DCAR_000779, DCAR_025752, DCAR_029472, DCAR_025540, DCAR_029293, DCAR_028192, DCAR_009204, DCAR_007402, DCAR_008430, DCAR_004142, DCAR_031328, DCAR_009909, DCAR_002577, DCAR_023804, DCAR_001783, DCAR_001449, DCAR_005900, DCAR_002827, DCAR_020673, DCAR_019510, DCAR_027833, DCAR_028374, DCAR_015561, DCAR_008734, DCAR_008821,
DCAR_006665, DCAR_003157, DCAR_018447, DCAR_026804, DCAR_018008, DCAR_007311, DCAR_003316, DCAR_027192, DCAR_009873, DCAR_010936, DCAR_021862, DCAR_014964, DCAR_025032, DCAR_007447, DCAR_001258, DCAR_009547, DCAR_013898, DCAR_027659, DCAR_027174, DCAR_022829, DCAR_004710, DCAR_017062, DCAR_001785, DCAR_022449, DCAR_017690,
DCAR_012994, DCAR_006392, DCAR_025567, DCAR_017341, DCAR_001789, DCAR_030322, DCAR_022600, DCAR_000603, DCAR_010033, DCAR_030786, DCAR_012999, DCAR_027728, DCAR_023658, DCAR_003536, DCAR_027938, DCAR_004005, DCAR_012826, DCAR_003448, DCAR_006209, DCAR_002810, DCAR_003298, DCAR_010178, DCAR_018166, DCAR_000656, DCAR_015727,
DCAR_023998, DCAR_017716, DCAR_020035, DCAR_003122, DCAR_024614, DCAR_026818, DCAR_005160, DCAR_007621, DCAR_027001, DCAR_030397, DCAR_002366, DCAR_007672, DCAR_017760, DCAR_017810, DCAR_020282, DCAR_027260, DCAR_008367, DCAR_020642, DCAR_032101, DCAR_031791, DCAR_001282, DCAR_026083, DCAR_009730, DCAR_020939, DCAR_018586,
DCAR_003590, DCAR_018157, DCAR_031170, DCAR_012567, DCAR_025515, DCAR_005917, DCAR_001999, DCAR_016697, DCAR_030309, DCAR_025411, DCAR_015826, DCAR_029367, DCAR_018620, DCAR_011824, DCAR_001278, DCAR_009246, DCAR_019947, DCAR_020929, DCAR_014576, DCAR_011234, DCAR_029091, DCAR_021268, DCAR_032484, DCAR_020643, DCAR_003484,
DCAR_023889, DCAR_030453, DCAR_023568, DCAR_030199, DCAR_014698, DCAR_006875, DCAR_008588, DCAR_030045, DCAR_011828, DCAR_008244, DCAR_007037, DCAR_001683, DCAR_009675, DCAR_012653, DCAR_006885, DCAR_018409, DCAR_023408, DCAR_015525, DCAR_021391, DCAR_015018, DCAR_018832, DCAR_006777, DCAR_002300, DCAR_021478, DCAR_002455,
DCAR_025253, DCAR_002176, DCAR_014973, DCAR_013537, DCAR_013804, DCAR_012818, DCAR_024146, DCAR_018750, DCAR_012863, DCAR_005942, DCAR_027090, DCAR_024550, DCAR_020070, DCAR_007788, DCAR_024818, DCAR_002611, DCAR_014365, DCAR_015777, DCAR_013748, DCAR_030548, DCAR_030218, DCAR_026922, DCAR_014715, DCAR_019151, DCAR_025022,
DCAR_023062, DCAR_000646, DCAR_017749, DCAR_029174, DCAR_013666, DCAR_025443, DCAR_028741, DCAR_009375, DCAR_005799, DCAR_018945, DCAR_021537, DCAR_017616, DCAR_016261, DCAR_017519, DCAR_018407, DCAR_020583, DCAR_025872, DCAR_013706, DCAR_021734, DCAR_026086, DCAR_024498, DCAR_027088, DCAR_010693, DCAR_025462, DCAR_018306,
DCAR_024199, DCAR_019685, DCAR_024362, DCAR_001530, DCAR_022143, DCAR_024884, DCAR_009938, DCAR_016759, DCAR_002536, DCAR_001924, DCAR_021938, DCAR_027457, DCAR_012486, DCAR_030423, DCAR_017221, DCAR_002131, DCAR_022971, DCAR_010393, DCAR_026947, DCAR_025799, DCAR_007175, DCAR_001141, DCAR_012798, DCAR_015484, DCAR_011222,
DCAR_022370, DCAR_019825, DCAR_026003, DCAR_028905, DCAR_006446, DCAR_008841, DCAR_030170, DCAR_027099, DCAR_028272, DCAR_018031, DCAR_018526, DCAR_023341, DCAR_022375, DCAR_023908, DCAR_029732, DCAR_005776, DCAR_023401, DCAR_017545, DCAR_021896, DCAR_015417, DCAR_008449, DCAR_025200, DCAR_006041, DCAR_023081, DCAR_018907,
DCAR_023048, DCAR_023795, DCAR_017896, DCAR_008830, DCAR_003593, DCAR_030578, DCAR_004339, DCAR_031099, DCAR_004117, DCAR_026472, DCAR_014371, DCAR_013304, DCAR_020968, DCAR_019242, DCAR_028769, DCAR_030816, DCAR_008045, DCAR_001698, DCAR_022408, DCAR_016128, DCAR_013726, DCAR_005595, DCAR_006055, DCAR_014828, DCAR_022914,
DCAR_024420, DCAR_002836, DCAR_019672, DCAR_025838, DCAR_003617, DCAR_023180, DCAR_025131, DCAR_021022, DCAR_000699, DCAR_005779, DCAR_023063, DCAR_026553, DCAR_001709, DCAR_024576, DCAR_008157, DCAR_010636, DCAR_006986, DCAR_012032, DCAR_005364, DCAR_021963, DCAR_014120, DCAR_021989, DCAR_031898, DCAR_020962, DCAR_018813,
DCAR_016113, DCAR_009757, DCAR_014314, DCAR_009247, DCAR_014352, DCAR_026166, DCAR_025332, DCAR_010555, DCAR_021847, DCAR_012810, DCAR_019689, DCAR_006916, DCAR_015637, DCAR_019690, DCAR_005312, DCAR_030877, DCAR_014268, DCAR_010438, DCAR_020747, DCAR_001331, DCAR_006790, DCAR_016351, DCAR_009292, DCAR_010326, DCAR_026055,
DCAR_005091, DCAR_008356, DCAR_026095, DCAR_029027, DCAR_029033, DCAR_009471, DCAR_024203, DCAR_009143, DCAR_016755, DCAR_019981, DCAR_001193, DCAR_031249, DCAR_008560, DCAR_004007, DCAR_008349, DCAR_006045, DCAR_027694, DCAR_009296, DCAR_002098, DCAR_014445, DCAR_015204, DCAR_021810, DCAR_020436, DCAR_030439, DCAR_015215,
DCAR_014182, DCAR_011662, DCAR_015239, DCAR_013648, DCAR_014104, DCAR_012012, DCAR_004619, DCAR_019779, DCAR_016672, DCAR_008235, DCAR_024991, DCAR_015488, DCAR_027041, DCAR_016954, DCAR_001262, DCAR_011612, DCAR_003096, DCAR_028910, DCAR_007653, DCAR_003115, DCAR_004118, DCAR_016801, DCAR_017287, DCAR_001580, DCAR_009904,
DCAR_010783, DCAR_015932, DCAR_029859, DCAR_028473, DCAR_014348, DCAR_004669, DCAR_017109, DCAR_002946, DCAR_029287, DCAR_007093, DCAR_013128, DCAR_005950, DCAR_021995, DCAR_018246, DCAR_016114, DCAR_019467, DCAR_020619, DCAR_012813, DCAR_029424, DCAR_028276, DCAR_011641, DCAR_025306, DCAR_026475, DCAR_004113, DCAR_016751,
DCAR_007688, DCAR_014278, DCAR_026898, DCAR_020513, DCAR_009557, DCAR_007338, DCAR_010340, DCAR_007027, DCAR_024156, DCAR_016822, DCAR_025922, DCAR_027795, DCAR_006489, DCAR_014381
